# Nutrient uptake > transition metal homeostasis > transport > transition metal cation transporter (IREG)

Organism: Cucumis sativus
Source: MapMan bin assignment (MapMan store resource 536)

Genes assigned to this bin (1):
- csav3_4g026660

Identifier: 25.4.4.9
Parent bin: Nutrient uptake > transition metal homeostasis > transport
